Tyrosine metabolism - Cryptomeria japonica (Japanese cedar)
KEGG pathway cjf00350
Organism: Cryptomeria japonica (Japanese cedar) (Eukaryotes > Plants > other Seed plants > Cypress family)
Derived from the reference map by orthology, which does not show that the pathway is active here.
Class: Metabolism > Amino acid metabolism

## Reactions
- L-Tyrosine <=> 3-(4-Hydroxyphenyl)pyruvate. L-Tyrosine + 2-Oxoglutarate <=> 3-(4-Hydroxyphenyl)pyruvate + L-Glutamate (R00734, EC 2.6.1.1, 2.6.1.9). Catalysed by aspartate aminotransferase, chloroplastic: 131043908; histidinol-phosphate aminotransferase: 131042126; aspartate aminotransferase, cytoplasmic: 131079683; aspartate aminotransferase, mitochondrial: 131047955; bifunctional aspartate aminotransferase and glutamate/aspartate-prephenate aminotransferase: 131071892.
- Homogentisate => 4-Maleylacetoacetate. Homogentisate + Oxygen <=> 4-Maleylacetoacetate (R02519, EC 1.13.11.5). Catalysed by homogentisate 1,2-dioxygenase: 131040643.
- 3,4-Dihydroxy-L-phenylalanine => Dopamine. 3,4-Dihydroxy-L-phenylalanine <=> Dopamine + CO2 (R02080, EC 4.1.1.28). Catalysed by aromatic-L-amino-acid/L-tryptophan decarboxylase: 131048782, 131048801.
- L-Tyrosine => 3,4-Dihydroxy-L-phenylalanine. Oxygen + 2 L-Tyrosine <=> 2 3,4-Dihydroxy-L-phenylalanine (R00031, EC 1.10.3.1). Catalysed by polyphenol oxidase: 131042296, 131042318, 131045249.
- 3,4-Dihydroxy-L-phenylalanine => Dopaquinone. Oxygen + 2 3,4-Dihydroxy-L-phenylalanine <=> 2 Dopaquinone + 2 H2O (R00045, EC 1.10.3.1). Catalysed by polyphenol oxidase: 131042296, 131042318, 131045249.
- 3,4-Dihydroxyphenylacetate => Homovanillate. S-Adenosyl-L-methionine + 3,4-Dihydroxyphenylacetate <=> S-Adenosyl-L-homocysteine + Homovanillate (R03304, EC 2.1.1.6). Catalysed by catechol O-methyltransferase: 131856430.
- L-Tyrosine => Tyramine. L-Tyrosine <=> Tyramine + CO2 (R00736, EC 4.1.1.28). Catalysed by aromatic-L-amino-acid/L-tryptophan decarboxylase: 131048782, 131048801.
- Tyramine => 4-Hydroxyphenylacetaldehyde. Tyramine + H2O + Oxygen <=> 4-Hydroxyphenylacetaldehyde + Ammonia + Hydrogen peroxide (R02382, EC 1.4.3.21). Catalysed by primary-amine oxidase: 131053107, 131053115, 131053118, 131062373.
- 3-Fumarylpyruvate => Pyruvate + Fumarate. 3-Fumarylpyruvate + H2O <=> Fumarate + Pyruvate (R01085, EC 3.7.1.5). Catalysed by acylpyruvate hydrolase: 131047116.
- L-Tyrosine => Dopaquinone. 3,4-Dihydroxy-L-phenylalanine + L-Tyrosine + Oxygen <=> Dopaquinone + 3,4-Dihydroxy-L-phenylalanine + H2O (R02078, EC 1.10.3.1). Catalysed by polyphenol oxidase: 131042296, 131042318, 131045249.
- 3-(4-Hydroxyphenyl)pyruvate <=> 2-Hydroxy-3-(4-hydroxyphenyl)propenoate (R03342, EC 5.3.2.1). Catalysed by phenylpyruvate tautomerase: 131051673.
- Dopamine => 3,4-Dihydroxyphenylacetaldehyde. Dopamine + H2O + Oxygen <=> 3,4-Dihydroxyphenylacetaldehyde + Ammonia + Hydrogen peroxide (R04300, EC 1.4.3.21). Catalysed by primary-amine oxidase: 131053107, 131053115, 131053118, 131062373.
- Dopamine => 3-Methoxytyramine. S-Adenosyl-L-methionine + Dopamine <=> S-Adenosyl-L-homocysteine + 3-Methoxytyramine (R04301, EC 2.1.1.6). Catalysed by catechol O-methyltransferase: 131856430.
- 3,4-Dihydroxymandelate <=> 3-Methoxy-4-hydroxymandelate. S-Adenosyl-L-methionine + 3,4-Dihydroxymandelate <=> S-Adenosyl-L-homocysteine + 3-Methoxy-4-hydroxymandelate (R04887, EC 2.1.1.6). Catalysed by catechol O-methyltransferase: 131856430.
- L-Noradrenaline => L-Normetanephrine. S-Adenosyl-L-methionine + L-Noradrenaline <=> S-Adenosyl-L-homocysteine + L-Normetanephrine (R02534, EC 2.1.1.6). Catalysed by catechol O-methyltransferase: 131856430.
- L-Adrenaline => L-Metanephrine. S-Adenosyl-L-methionine + L-Adrenaline <=> S-Adenosyl-L-homocysteine + L-Metanephrine (R02920, EC 2.1.1.6). Catalysed by catechol O-methyltransferase: 131856430.
- 3,4-Dihydroxyphenylethyleneglycol <=> 3,4-Dihydroxymandelaldehyde. 3,4-Dihydroxyphenylethyleneglycol + NAD+ <=> 3,4-Dihydroxymandelaldehyde + NADH + H+ (R04880, EC 1.1.1.1). Catalysed by alcohol dehydrogenase: 131026833; S-(hydroxymethyl)glutathione dehydrogenase / alcohol dehydrogenase: 131029928, 131858769; alcohol dehydrogenase class-P: 131047195, 131056205.
- 3,4-Dihydroxyphenylethyleneglycol => 3-Methoxy-4-hydroxyphenylethyleneglycol. S-Adenosyl-L-methionine + 3,4-Dihydroxyphenylethyleneglycol <=> S-Adenosyl-L-homocysteine + 3-Methoxy-4-hydroxyphenylethyleneglycol (R04881, EC 2.1.1.6). Catalysed by catechol O-methyltransferase: 131856430.
